Chromatin organisation > DNA methylation > RNA-directed DNA methylation (RdDM) pathway > stabilization factor (SGS3)
Cenchrus purpureus, MapMan bin assignment (PLAZA 5.0)

Identifier: 12.5.1.3
Parent bin: Chromatin organisation > DNA methylation > RNA-directed DNA methylation (RdDM) pathway

Genes assigned to this bin (8):
GWHGAORA053269, GWHGAORA005171, GWHGAORA027630, GWHGAORA005158, GWHGAORA040005, GWHGAORA016985, GWHGAORA064344, GWHGAORA005157
